Organism: Zoysia japonica ssp. nagirizaki
Source: MapMan bin assignment (PLAZA 5.0)

Genes assigned to this bin (4):
Zjn_sc00007.1.g12070.1.am.mkhc, Zjn_sc00056.1.g02290.1.am.mkhc, Zjn_sc00017.1.g00230.1.am.mkhc, Zjn_sc00004.1.g00800.1.sm.mk

MapMan bin: Protein biosynthesis > ribosome biogenesis > large ribosomal subunit (LSU) > LSU proteome > component RPL14
Identifier: 17.1.2.1.15
Parent bin: Protein biosynthesis > ribosome biogenesis > large ribosomal subunit (LSU) > LSU proteome
